EMBL GEMs Legionella steelei IMVS3376: Alanine and Aspartate Metabolism
Organism: Legionella steelei IMVS3376
8 reactions and 13 genes.
The model file names no subsystems; reactions are grouped by the subsystem or pathway that their identifiers have in BiGG, VMH, KEGG or MetaCyc, so a group may be only a fragment of its pathway.

1. Alanine racemase (ALAR), EC 5.1.1.1
   L-Alanine <=> D-Alanine  (cytosol)
   Genes: WP_058509587.1

2. L-alanine transaminase (ALATA_L), EC 2.6.1.2
   2-Oxoglutarate + L-Alanine <=> L-Glutamate + Pyruvate  (cytosol)
   Genes: WP_058510248.1 or WP_058511441.1 or WP_058511978.1

3. Aspartate transaminase (ASPTA), EC 2.6.1.1
   2-Oxoglutarate + L-Aspartate <=> L-Glutamate + Oxaloacetate  (cytosol)
   Genes: WP_058509852.1 or WP_058511340.1 or WP_058511441.1

4. L-asparaginase (ASNNpp), EC 3.5.1.38
   L-Asparagine + H2O => L-Aspartate + Ammonium  (periplasm)
   Genes: WP_058511527.1

5. L-asparaginase (ASNN), EC 3.5.1.38
   L-Asparagine + H2O => L-Aspartate + Ammonium  (cytosol)
   Genes: WP_058509390.1 or WP_058511527.1

6. Asparagine synthase (glutamine-hydrolysing) (ASNS1), EC 6.3.5.4
   L-Aspartate + ATP + L-Glutamine + H2O => AMP + L-Asparagine + L-Glutamate + H+ + Diphosphate  (cytosol)
   Genes: WP_058509730.1 or WP_058511583.1 or WP_058511941.1

7. Asparagine synthetase (ASNS2), EC 6.3.1.1
   L-Aspartate + ATP + Ammonium => AMP + L-Asparagine + H+ + Diphosphate  (cytosol)
   Genes: WP_058511184.1

8. L-aspartate oxidase (ASPO1), EC 1.4.3.2
   L-Aspartate + H2O + O2 => Hydrogen peroxide + Ammonium + Oxaloacetate  (cytosol)
   Genes: WP_058510922.1